Organism: Brachypodium distachyon
Source: MapMan bin assignment (PLAZA 5.0)

Genes assigned to this bin (1):
- LOC100839815

MapMan bin: Coenzyme metabolism > FMN/FAD biosynthesis > monofunctional GTP cyclohydrolase II (RibA)
Identifier: 7.10.2
Parent bin: Coenzyme metabolism > FMN/FAD biosynthesis
